Lipid metabolism > fatty acid biosynthesis > mitochondrial fatty acid synthase (mtFAS) system
Vanilla planifolia, MapMan bin assignment (PLAZA 5.0)

Identifier: 5.1.5
Parent bin: Lipid metabolism > fatty acid biosynthesis
Child terms with annotated genes: Lipid metabolism > fatty acid biosynthesis > mitochondrial fatty acid synthase (mtFAS) system > acyl carrier protein (mtACP) (4); Lipid metabolism > fatty acid biosynthesis > mitochondrial fatty acid synthase (mtFAS) system > phosphopantetheinyl transferase (mtPPT) (2); Lipid metabolism > fatty acid biosynthesis > mitochondrial fatty acid synthase (mtFAS) system > malonyl-CoA synthetase (mtMCS) (1); Lipid metabolism > fatty acid biosynthesis > mitochondrial fatty acid synthase (mtFAS) system > malonyl-CoA:ACP transacylase (MCAT) (2); Lipid metabolism > fatty acid biosynthesis > mitochondrial fatty acid synthase (mtFAS) system > ketoacyl-ACP synthase (mtKAS) (1); Lipid metabolism > fatty acid biosynthesis > mitochondrial fatty acid synthase (mtFAS) system > hydroxyacyl-ACP dehydratase (mtHD) (1); Lipid metabolism > fatty acid biosynthesis > mitochondrial fatty acid synthase (mtFAS) system > enoyl-ACP reductase (mtER) (1)

Lipid metabolism > fatty acid biosynthesis > mitochondrial fatty acid synthase (mtFAS) system > acyl carrier protein (mtACP) (4):
HPP92_001012, HPP92_011263, HPP92_011315, HPP92_011340

Lipid metabolism > fatty acid biosynthesis > mitochondrial fatty acid synthase (mtFAS) system > phosphopantetheinyl transferase (mtPPT) (2):
- HPP92_018124
- HPP92_018147

Lipid metabolism > fatty acid biosynthesis > mitochondrial fatty acid synthase (mtFAS) system > malonyl-CoA synthetase (mtMCS) (1):
- HPP92_024579

Lipid metabolism > fatty acid biosynthesis > mitochondrial fatty acid synthase (mtFAS) system > malonyl-CoA:ACP transacylase (MCAT) (2):
- HPP92_013770
- HPP92_013838

Lipid metabolism > fatty acid biosynthesis > mitochondrial fatty acid synthase (mtFAS) system > ketoacyl-ACP synthase (mtKAS) (1):
- HPP92_002526

Lipid metabolism > fatty acid biosynthesis > mitochondrial fatty acid synthase (mtFAS) system > hydroxyacyl-ACP dehydratase (mtHD) (1):
HPP92_005092

Lipid metabolism > fatty acid biosynthesis > mitochondrial fatty acid synthase (mtFAS) system > enoyl-ACP reductase (mtER) (1):
- HPP92_018603
